Fatty acid biosynthesis in Paraburkholderia graminis C4D1M

Class: Lipid metabolism. Proteins placed by automatic annotation (unreviewed entries).

Member: enoyl-[acyl-carrier-protein] reductase (NADH) (EC 1.3.1.9). Genes: BgramDRAFT_5049 (B1G6R2)
  a 2,3-saturated acyl-[ACP] + NAD(+) = a (2E)-enoyl-[ACP] + NADH + H(+) [RHEA:10240]
Member: enoyl-[acyl-carrier-protein] reductase (NADH) (EC 1.3.1.9); trans-2-enoyl-CoA reductase (NAD(+)) (EC 1.3.1.44). Genes: fabV (BgramDRAFT_2468, B1FZ97)
  a 2,3-saturated acyl-[ACP] + NAD(+) = a (2E)-enoyl-[ACP] + NADH + H(+) [RHEA:10240]
  a 2,3-saturated acyl-CoA + NAD(+) = a (2E)-enoyl-CoA + NADH + H(+) [RHEA:18177]
Member: beta-ketoacyl-[acyl-carrier-protein] synthase III (EC 2.3.1.180). Genes: fabH (BgramDRAFT_4787, B1G611), fabH (BgramDRAFT_5364, B1G7Q6)
  malonyl-[ACP] + acetyl-CoA + H(+) = 3-oxobutanoyl-[ACP] + CO2 + CoA [RHEA:12080]
Member: 3-oxoacyl-[acyl-carrier-protein] reductase (EC 1.1.1.100). Genes: BgramDRAFT_5366 (B1G7Q8)
  a (3R)-hydroxyacyl-[ACP] + NADP(+) = a 3-oxoacyl-[ACP] + NADPH + H(+) [RHEA:17397]
Member: beta-ketoacyl-[acyl-carrier-protein] synthase I (EC 2.3.1.41); beta-ketoacyl-[acyl-carrier-protein] synthase II (EC 2.3.1.179). Genes: BgramDRAFT_5368 (B1G7R0)
  a fatty acyl-[ACP] + malonyl-[ACP] + H(+) = a 3-oxoacyl-[ACP] + holo-[ACP] + CO2 [RHEA:22836]
  (9Z)-hexadecenoyl-[ACP] + malonyl-[ACP] + H(+) = 3-oxo-(11Z)-octadecenoyl-[ACP] + holo-[ACP] + CO2 [RHEA:55040]
Other members. Genes: acpP (BgramDRAFT_3630, B1G2I5), BgramDRAFT_5290 (B1G7H6), acpP (BgramDRAFT_5367, B1G7Q9)
